RNA biosynthesis > RNA polymerase II-dependent transcription > transcription initiation > TATA box-binding protein (TBP) regulation > TBP-associated factor (MOT1)
Durio zibethinus, MapMan bin assignment (PLAZA 5.0)

Identifier: 15.3.3.6.2
Parent bin: RNA biosynthesis > RNA polymerase II-dependent transcription > transcription initiation > TATA box-binding protein (TBP) regulation

Genes assigned to this bin (2):
- Duzib177G0255
- Duzib128G0660
